Cytokinins-O-glucoside biosynthesis

Organism: Musa acuminata
Source: Plant Reactome R-MAC-1119473; GO: cytokinin biosynthetic process (GO:0009691)

Inferred computationally, by protein orthology, from the curated rice pathway; names of forms and residue numbers follow that pathway's proteins.

Part of: Hormone signaling, transport, and metabolism

Steps (the source gives no order):

(1) trans-zeatin+UDP-D-glucose->trans-zeatin-O-glucoside+UDP
Reaction: trans-zeatin + UDP-Glc → trans-zeatin-O-glucoside + UDP
Location: cytosol
Catalysed by: Trans-zeatin O-beta-D-glucosyltransferase, trans-zeatin O-beta-D-glucosyltransferase activity (EC 2.4.1.203)
Where:
  UDP-Glc = UDP-alpha-D-glucose(2-)
  Trans-zeatin O-beta-D-glucosyltransferase = any of Ma03_g06470, Homologues of flavonol-3-O-glycoside-7-O-glucosyltransferase 1 (LOC_OS01G08090.1)
  Homologues of flavonol-3-O-glycoside-7-O-glucosyltransferase 1 (LOC_OS01G08090.1) = any of Ma10_g28370, Ma05_g05930

(2) dihydrozeatin+UDP-D-glucose->dihydrozeatin-O-glucoside+UDP
Reaction: dihydrozeatin + UDP-Glc → dihydrozeatin-O-glucoside + UDP
Location: cytosol
Catalysed by: Trans-zeatin O-beta-D-glucosyltransferase, glycosyltransferase activity (EC 2.4)

(3) cis-zeatin+UDP-D-glucose->cis-zeatin-O-glucoside+UDP
Reaction: cis-zeatin + UDP-Glc → cis-zeatin-O-glucoside + UDP
Location: cytosol
Catalysed by: Trans-zeatin O-beta-D-glucosyltransferase, cis-zeatin O-beta-D-glucosyltransferase activity (EC 2.4.1.215)

(4) dihydrozeatin-9-N-glucoside+UDP-D-glucose->dihydrozeatin-9-N-glucoside-O-glucoside+UDP
Reaction: dihydrozeatin-9-N-glucoside + UDP-Glc → dihydrozeatin-9-N-glucoside-O-glucoside + UDP
Location: cytosol
Catalysed by: Trans-zeatin O-beta-D-glucosyltransferase, glycosyltransferase activity (EC 2.4)
Where:
  dihydrozeatin-9-N-glucoside = 9-(alpha-D-glucosyl)dihydrozeatin

Genes (3): Ma03_g06470, Ma05_g05930, Ma10_g28370